A KEGG organism pathway
Organism: Companilactobacillus pabuli (Prokaryotes > Bacteria > Bacilli > Companilactobacillus)
Genes are placed on KEGG's reference pathway by orthology. The organism may not use every step.

[Reaction sequence 1]
1) Pyruvate + Thiamin diphosphate => 2-(alpha-Hydroxyethyl)thiamine diphosphate. Pyruvate + Thiamin diphosphate <=> 2-(alpha-Hydroxyethyl)thiamine diphosphate + CO2 (R00014, EC 1.2.4.1). Catalysed by pyruvate dehydrogenase E1 component subunit alpha: pdhA (G6534_04045); pyruvate dehydrogenase E1 component subunit beta: G6534_04050.
2) 2-(alpha-Hydroxyethyl)thiamine diphosphate + Enzyme N6-(lipoyl)lysine <=> [Dihydrolipoyllysine-residue acetyltransferase] S-acetyldihydrolipoyllysine + Thiamin diphosphate (R03270, EC 1.2.4.1). Catalysed by pyruvate dehydrogenase E1 component subunit alpha: pdhA; pyruvate dehydrogenase E1 component subunit beta: G6534_04050.
3) [Dihydrolipoyllysine-residue acetyltransferase] S-acetyldihydrolipoyllysine <=> Acetyl-CoA + Enzyme N6-(dihydrolipoyl)lysine. Acetyl-CoA + Enzyme N6-(dihydrolipoyl)lysine <=> CoA + [Dihydrolipoyllysine-residue acetyltransferase] S-acetyldihydrolipoyllysine (R02569, EC 2.3.1.12). Catalysed by pyruvate dehydrogenase E2 component (dihydrolipoyllysine-residue acetyltransferase): G6534_04055.
  Alternative to steps 1-3: Pyruvate => Acetyl-CoA. Pyruvate + CoA + NAD+ <=> Acetyl-CoA + CO2 + NADH + H+ (R00209, EC 1.2.1.104). Catalysed by pyruvate dehydrogenase E1 component subunit alpha: pdhA; pyruvate dehydrogenase E1 component subunit beta: G6534_04050; dihydrolipoyl dehydrogenase: lpdA (G6534_04060); pyruvate dehydrogenase E2 component (dihydrolipoyllysine-residue acetyltransferase): G6534_04055.
4) Enzyme N6-(dihydrolipoyl)lysine <=> Enzyme N6-(lipoyl)lysine. Enzyme N6-(dihydrolipoyl)lysine + NAD+ <=> Enzyme N6-(lipoyl)lysine + NADH + H+ (R07618, EC 1.8.1.4). Catalysed by dihydrolipoyl dehydrogenase: lpdA.

[Further reactions]
  Fumarate <=> (S)-Malate. (S)-Malate <=> Fumarate + H2O (R01082, EC 4.2.1.2). Catalysed by fumarate hydratase, class II: G6534_08180.

Name of this pathway: Citrate cycle (TCA cycle) - Companilactobacillus pabuli
KEGG pathway cpab00020
Class: Metabolism > Carbohydrate metabolism

[Modules complete in this genome]
  Pyruvate oxidation, pyruvate => acetyl-CoA (M00307)
